EMBL GEMs Leisingera methylohalidivorans DSM 14336 DSM 14336 MB2, a genome-scale metabolic model of Leisingera methylohalidivorans DSM 14336 DSM 14336 MB2: subsystems with one or two reactions
The model file names no subsystems; reactions are grouped by the subsystem or pathway that their identifiers have in BiGG, VMH, KEGG or MetaCyc, so a group may be only a fragment of its pathway.

Benzoate degradation
- CoA + 3-Oxoadipyl-CoA → Acetyl-CoA + Succinyl-CoA in the cytosol. 3-oxoadipyl-CoA thiolase (EC 2.3.1.174), encoded by WP_024088946.1 or WP_024089019.1.

Urea cycle and metabolism of amino groups
- 4-Aminobutanal + H2O + NADP+ → 4-Aminobutanoate + 2 H+ + NADPH in the cytosol. 4-Aminobutyraldehyde:NAD+ oxidoreductase (EC 1.2.1.3), encoded by WP_024088375.1.

Carbohydrate Metabolism
- (S)-2-Acetolactate + H+ → CO2 + R Acetoin in the cytosol. Acetolactate decarboxylase (EC 4.1.1.5), no gene assigned.

Propanoate metabolism
- ATP + CoA + Propionate (n-C3:0) → AMP + Propanoyl-CoA + Diphosphate in the cytosol. Acetyl-CoA synthase (propionate) (EC 6.2.1.17), encoded by WP_024089695.1 or WP_044008796.1 or WP_084013889.1.
- CoA + NAD+ + (S)-Methylmalonate semialdehyde → CO2 + NADH + Propanoyl-CoA in the cytosol. (S)-Methylmalonate semialdehyde:NAD+ oxidoreductase (CoA-propanoylating) (EC 1.2.1.27), no gene assigned.

Coenzymes and prosthetic groups
- 5-amino-1-(5-phospho-D-ribosyl)imidazole + H2O → 4-Amino-5-hydroxymethyl-2-methylpyrimidine + Glycolaldehyde + 0.5 O2 + Phosphate in the cytosol. 4 amino 5 hydroxymethyl 2 methylpyrimidine synthetase, encoded by WP_024090786.1.

Purine metabolism (De novo)
- 5-amino-1-(5-phospho-D-ribosyl)imidazole + ATP + CO2 + H2O → 5-amino-1-(5-phospho-D-ribosyl)imidazole-4-carboxylate + ADP + 2 H+ + Phosphate in the cytosol. Phosphoribosylaminoimidazole carboxylase  ATP dependent, encoded by WP_024089275.1 and WP_024089276.1.

Amino Acid Metabolism
- L-Alanine + H2O + NAD+ → H+ + NADH + Ammonium + Pyruvate in the cytosol. L-alanine dehydrogenase (EC 1.4.1.1), encoded by WP_024088811.1.
- N2-Acetyl-L-ornithine + L-Glutamate ⇌ N-Acetyl-L-glutamate + Ornithine in the cytosol. Ornithine transacetylase (EC 2.3.1.35), encoded by WP_024090396.1 or WP_024092092.1.

Stickland Reaction
- 2-Oxoglutarate + D-Alanine ⇌ D-Glutamate + Pyruvate in the cytosol. D-alanine transaminase (EC 2.6.1.21), encoded by WP_024088787.1.

Glycerolipid metabolism
- D-Glyceraldehyde + H+ + NADPH → Glycerol + NADP+ in the cytosol. Alcohol dehydrogenase  glycerol  NADP (EC 1.1.1.72), encoded by WP_024089166.1 or WP_044008327.1.
- D-Glyceraldehyde + H2O + NAD+ → (R)-Glycerate + 2 H+ + NADH in the cytosol. D-Glyceraldehyde dehydrogenase (EC 1.2.1.3), encoded by WP_024088375.1.

Redox Metabolism
- Hydrogen peroxide + Methanol → Formaldehyde + 2 H2O in the cytosol. Peroxidase (multiple substrates) (EC 1.11.1.7), encoded by WP_024089219.1.
- Formaldehyde + H2O + NAD+ → Formate + 2 H+ + NADH in the cytosol. Aldehyde dehydrogenase  formaldehyde  NAD (EC 1.2.1.46), encoded by WP_024088375.1 or WP_024088742.1.

Purine metabolism
- Allantoin [extracellular space] + H+ [extracellular space] ⇌ Allantoin [cytosol] + H+ [cytosol]. Allantoin transport in via proton symport, encoded by WP_024089423.1 or WP_024091472.1.
- Guanosine + H2O → Guanine + D-Ribose in the cytosol. Gnnuc (EC 3.2.2.8), encoded by WP_024090399.1.

Ubiquinone Biosynthesis
- 2-Demethylmenaquinone 8 + S-Adenosyl-L-methionine + H+ → S-Adenosyl-L-homocysteine + Menaquinol 8 in the cytosol. S-adenosylmethione:2-demthylmenaquinone methyltransferase (menaquinone 8), encoded by WP_024091693.1.

Glycine, serine and threonine metabolism
- Betaine aldehyde + H2O + NAD+ → Glycine betaine + 2 H+ + NADH in the cytosol. Betaine-aldehyde dehydrogenase (EC 1.2.1.8), encoded by WP_024089496.1 or WP_044008447.1.
- Glycine + H+ + Lipoylprotein → CO2 + S Aminomethyldihydrolipoylprotein in the cytosol. Glycine-cleavage complex (EC 1.4.4.2), no gene assigned.

Alternate Carbon and Nitrogen source, Amines and Polyamines Metabolism
- Betaine aldehyde + H2O + NADP+ → Glycine betaine + 2 H+ + NADPH in the cytosol. Betaine-aldehyde dehydrogenase (EC 1.2.1.8), encoded by WP_024089496.1 or WP_044008447.1.
- H2O + Choline sulfate → Choline + H+ + Sulfate in the cytosol. CHOLINE-SULFATASE-RXN (EC 3.1.6.6), encoded by WP_024089495.1.

Other function
- Choline + FAD → Betaine aldehyde + FADH2 in the cytosol. Choline dehydrogenase  FAD dependent (EC 1.1.99.1), encoded by WP_024089043.1.

Secondary transporters
- 2-Dehydro-3-deoxy-D-gluconate [extracellular space] + H+ [extracellular space] ⇌ 2-Dehydro-3-deoxy-D-gluconate [cytosol] + H+ [cytosol]. 2-dehydro-3-deoxy-D-gluconate transport via proton symport, reversible, no gene assigned.
- H+ [extracellular space] + D-Sorbitol [extracellular space] → H+ [cytosol] + D-Sorbitol [cytosol]. D sorbitol transport in via proton symport, no gene assigned.

Phenylacetyl-CoA pathway
- CoA + 2 H2O + 1,2-Dihydroxy-1,2-dihydrophenylacetyl-CoA → (3S)-3-Hydroxyadipyl-CoA + Acetyl-CoA + H+ + H2 in the cytosol. 1,2-Dihydroxy-1,2-dihydrophenylacetyl-CoA Hydratase/Isomerase/Ketothiolase complex, encoded by WP_024088628.1 and WP_024088629.1 and WP_024089019.1.

Riboflavin metabolism
- GTP + 3 H2O → Formate + 2 H+ + Diphosphate + 2 5 Diamino 6 hydroxy 4 5 phosphoribosylamino pyrimidine in the cytosol. GTP cyclohydrolase II, encoded by WP_024090827.1 or WP_024091976.1.
- H+ + H2O + 2 5 Diamino 6 hydroxy 4 5 phosphoribosylamino pyrimidine → 5-Amino-6-(5'-phosphoribosylamino)uracil + Ammonium in the cytosol. Diaminohydroxyphosphoribosylaminopyrimidine deaminase, encoded by WP_084013789.1.

Fatty acid synthesis
- 3 H+ + Malonyl-[acyl-carrier protein] + 2 NADPH + Octadecanoyl-ACP (n-C18:0ACP) → Acyl carrier protein + CO2 + H2O + 2 NADP+ + Eicosanoyl-ACP (n-C20:0) in the cytosol. Fatty acid biosynthesis (n-C20:0), no gene assigned.

Fructose and mannose metabolism
- D-Fructose 1-phosphate ⇌ Dihydroxyacetone phosphate + D-Glyceraldehyde in the cytosol. D Fructose 1 phosphate D glyceraldehyde 3 phosphate lyase (EC 4.1.2.13), no gene assigned.
- NAD+ + D-Sorbitol → D-Fructose + H+ + NADH in the cytosol. D sorbitol dehydrogenase  D fructose producing (EC 1.1.1.15), encoded by WP_024088411.1.

Methane metabolism
- Formate + NAD+ → CO2 + NADH in the cytosol. Formate dehydrogenase (EC 1.2.1.2), encoded by (WP_024091182.1 and WP_044008314.1) or (WP_024091758.1 and WP_044008314.1) or (WP_024088614.1 and WP_024088615.1 and WP_024088616.1 and WP_024088618.1).

Wood Ljungadhl Pathway
- CO2 + H+ + Ferredoxin (reduced form 4:2) → Formate + Ferredoxin (oxidized form 4:2) in the cytosol. Formate Dehydrogenase(Ferredoxin dependent), encoded by WP_024091758.1.

Phosphate and sulfur
- O2 + Taurine + Flavin mononucleotide reduced → FMN + H+ + H2O + Sulfite + Aminoacetaldehyde in the cytosol. FMN dependent monooxygenase  taurine, no gene assigned.
- 4 H+ + 3 NADPH + Sulfite → 3 H2O + Hydrogen sulfide + 3 NADP+ in the cytosol. Sulfite reductase  NADPH2 (EC 1.8.1.2), encoded by WP_024091325.1.

Membrane bioenergetics
- FMN + H+ + NADPH → NADP+ + Flavin mononucleotide reduced in the cytosol. FMN reductase  NADPH dependent, no gene assigned.

One carbon pool by folate
- 5,6,7,8-Tetrahydrofolate + S Aminomethyldihydrolipoylprotein → 5,10-Methylenetetrahydrofolate + Ammonium + Dihydrolipolprotein in the cytosol. Glycine cleavage complex (EC 2.1.2.10), encoded by WP_024091816.1 or WP_024091824.1 or (WP_024091132.1 and WP_024091952.1).

Glyoxylate Metabolism
- Glyoxylate + H+ + NADH → Glycolate + NAD+ in the cytosol. Glycolate dehydrogenase (NAD) (EC 1.1.1.79), encoded by WP_024088656.1 or WP_024089301.1 or WP_024090854.1.
- Glyoxylate + H+ + NADPH → Glycolate + NADP+ in the cytosol. Glycolate dehydrogenase (NADP) (EC 1.1.1.79), encoded by WP_024088656.1 or WP_024089301.1.

Calvin cycle/Pentose phosphate pathway
- (R)-S-Lactoylglutathione ⇌ Reduced glutathione + Methylglyoxal in the cytosol. Glyoxalase I; Ni-dependent (EC 4.4.1.5), encoded by WP_024089552.1.

Terpenoid backbone biosynthesis
- Hydroxymethylglutaryl CoA → Acetoacetate + Acetyl-CoA in the cytosol. Hydroxymethylglutaryl-CoA lyase (EC 4.1.3.4), encoded by WP_024090670.1.

Channel-type facilitator
- Potassium [cytosol] + H+ [extracellular space] → H+ [cytosol] + Potassium [extracellular space]. Potassium transport out via proton antiport, encoded by WP_024089733.1 or WP_024089734.1 or WP_024089736.1 or WP_024089737.1 or WP_024089738.1.

Starch and sucrose metabolism
- H2O + Maltose → 2 D-Glucose in the cytosol. Alpha glucosidase (EC 3.2.1.20), no gene assigned.

Inositol phosphate metabolism
- D-Glucose 6-phosphate → 1D-myo-Inositol 1-phosphate in the cytosol. Myo Inositol 1 phosphate synthase (EC 5.5.1.4), encoded by WP_024088724.1 or WP_024089746.1.

1 2 Propanediol Catabolism
- CoA + NAD+ + Propanal ⇌ H+ + NADH + Propanoyl-CoA in the cytosol. Methylmalonate-semialdehyde dehydrogenase (propanol) (EC 1.2.1.87), encoded by WP_024090074.1.

Inositol Metabolism
- CoA + Malonate semialdehyde + NAD+ → Acetyl-CoA + CO2 + NADH in the cytosol. Methylmalonate-semialdehyde dehydrogenase (malonic semialdehyde) (EC 1.2.1.27), encoded by WP_024090074.1.

Energy Metabolism
- 3 H+ [cytosol] + NADH [cytosol] + Ubiquinone [cytosol] → NAD+ [cytosol] + 2 H+ [extracellular space] + Ubiquinol [cytosol]. NADH dehydrogenase, encoded by WP_024091759.1.
- FADH2 + Ubiquinone → FAD + Ubiquinol in the cytosol. Succinate dehydrogenase cytochrome b, encoded by WP_024092760.1.

Other
- H+ + Ammonia ⇌ Ammonium in the cytosol. Ammomnium proton dissociation, spontaneous (no gene).

Biomass and maintenance functions
- ATP + H2O → ADP + H+ + Phosphate in the cytosol. Nucleoside-triphosphatase (ATP) (EC 3.6.4.9), encoded by WP_024090989.1 or WP_024092085.1.
- ATP + H2O → ADP + H+ + Phosphate in the cytosol. ATP maintenance requirement (EC 3.6.1.15, 3.6.1.3, 3.6.1.5), spontaneous (no gene).

Glutathione metabolism
- ATP + 2 H2O + 5-Oxoproline → ADP + L-Glutamate + H+ + Phosphate in the cytosol. 5-Oxoproline amidohydrolase (ATP-hydrolysing) (ir) (EC 3.5.2.9), encoded by WP_024091474.1 or WP_024091475.1.

ORN transport
- ATP [cytosol] + H2O [cytosol] + Ornithine [extracellular space] → ADP [cytosol] + H+ [cytosol] + Ornithine [cytosol] + Phosphate [cytosol]. Ornithine transport via ABC system (EC 3.6.3.21), encoded by WP_024089584.1 and WP_024089586.1 and WP_024091150.1 and WP_024091152.1.

Gluconeogenesis
- H+ + Pyruvate + Lipoamide → CO2 + S-Acetyldihydrolipoamide in the cytosol. Pyruvate dehydrogenase (lipoamide) (EC 1.2.4.1), encoded by WP_024090086.1.
- CoA + S-Acetyldihydrolipoamide ⇌ Acetyl-CoA + Dihydrolipoamide in the cytosol. Pyruvate dehydrogenase (dihydrolipoamide) reversible (EC 2.3.1.12), no gene assigned.

Respiration
- ATP + Diphosphate → ADP + Inorganic triphosphate in the cytosol. Polyphosphate kinase, encoded by WP_024088813.1.
- ATP + Phosphate → ADP + Diphosphate in the cytosol. Polyphosphate kinase, encoded by WP_024088813.1.

Vitamin B6 metabolism
- O2 + Pyridoxine → Hydrogen peroxide + Pyridoxal in the cytosol. Pyridoxine oxidase (EC 1.4.3.5), encoded by WP_024090030.1.

Pyridoxine Metabolism
- 2 Hydrogen peroxide + Pyridoxamine → 2 H2O + Ammonium + 0.5 O2 + Pyridoxal in the cytosol. Pyridoxal oxidase (EC 1.4.3.5), encoded by WP_024090030.1.

Cofactor Metabolism
- Isochorismate + Succinic semialdehyde → 2-Succinyl-6-hydroxy-2,4-cyclohexadiene-1-carboxylate + Pyruvate in the cytosol. SHCHCS, no gene assigned.

Alanine, aspartate and glutamate metabolism
- Pyruvate + L-Serine ⇌ L-Alanine + Hydroxypyruvate in the cytosol. Serine-pyruvate aminotransferase (EC 2.6.1.51), encoded by WP_024090922.1 or WP_024092553.1.

Oxidoreduction of electron transfer metabolites
- H+ + NADPH + Succinyl-CoA ⇌ CoA + NADP+ + Succinic semialdehyde in the cytosol. Succinyl-coA reductase (NADPH) (EC 1.2.1.76), encoded by WP_024091261.1.

SUCC transport
- ATP [cytosol] + H2O [cytosol] + Succinate [extracellular space] → ADP [cytosol] + H+ [cytosol] + Phosphate [cytosol] + Succinate [cytosol]. Succinate transport via ABC system, encoded by WP_024092808.1.

Cofactor and Prosthetic Group Metabolism
- Hydrogen peroxide + Reduced thioredoxin → 2 H2O + Oxidized thioredoxin in the cytosol. Hydrogen peroxide reductase (thioredoxin) (EC 1.11.1.16), encoded by (WP_024088681.1 and WP_024090092.1) or (WP_024090092.1 and WP_024092162.1).

Tryptophan metabolism
- 2-Oxoglutarate + L-Tryptophan ⇌ L-Glutamate + Indolepyruvate in the cytosol. Tryptophan transaminase (EC 2.6.1.27), encoded by WP_024088453.1 or WP_024090033.1 or WP_024090266.1 or WP_024090693.1 or WP_024091178.1 or WP_024091230.1 or WP_024091478.1.

UREA CYCLE
- 2 H+ + H2O + Urea → CO2 + 2 Ammonium in the cytosol. Urease (EC 3.5.1.5), encoded by WP_024092649.1 and WP_024092650.1 and WP_044008804.1.